Organism: Gordonia alkanivorans CGMCC 6845. Proteins placed by automatic annotation (unreviewed entries).

Member: enoyl-CoA hydratase (EC 4.2.1.17); 3-hydroxyacyl-CoA dehydrogenase (EC 1.1.1.35). Genes: V525_03155 (W9DFV4)
  a (3S)-3-hydroxyacyl-CoA = a (2E)-enoyl-CoA + H2O [RHEA:16105]
  a (3S)-3-hydroxyacyl-CoA + NAD(+) = a 3-oxoacyl-CoA + NADH + H(+) [RHEA:22432]
  a 4-saturated-(3S)-3-hydroxyacyl-CoA = a (3E)-enoyl-CoA + H2O [RHEA:20724]
Other members. Genes: V525_18245 (W9DAM9)

Pathway: fatty acid beta-oxidation (lipid metabolism) in Gordonia alkanivorans CGMCC 6845.
